MapMan bin: Phytohormone action > brassinosteroid > perception and signal transduction
Species: Zea mays
Database: MapMan bin assignment (MapMan store resource 537)
Identifier: 11.3.2
Parent bin: Phytohormone action > brassinosteroid
Child terms with annotated genes: Phytohormone action > brassinosteroid > perception and signal transduction > receptor complex (21); Phytohormone action > brassinosteroid > perception and signal transduction > protein phosphatase (BSU/BSL) (5); Phytohormone action > brassinosteroid > perception and signal transduction > protein kinase (BIN2) (4); Phytohormone action > brassinosteroid > perception and signal transduction > transcription factor (BES/BZR) (8); Phytohormone action > brassinosteroid > perception and signal transduction > scaffold protein (TTL) (5)

Phytohormone action > brassinosteroid > perception and signal transduction > receptor complex (21):
- LOC100192584 (putative protein kinase superfamily protein)
- LOC100192644 (putative serine/threonine-protein kinase)
- LOC100273485 (putative protein kinase superfamily protein)
- LOC100278982 (probable serine/threonine-protein kinase BSK3)
- LOC100280241 (putative protein kinase superfamily protein)
- LOC100282511 (ATP binding protein)
- LOC100282637 (protein kinase APK1B)
- LOC100286004 (uncharacterized LOC100286004)
- LOC100382052 (Somatic embryogenesis receptor kinase 2)
- LOC103632518 (brassinosteroid LRR receptor kinase BRL1)
- LOC103632857 (probable BRI1 kinase inhibitor 1)
- LOC103636232 (brassinosteroid LRR receptor kinase)
- LOC103637689 (serine/threonine-protein kinase BSK2)
- LOC103637953 (brassinosteroid LRR receptor kinase BRL2)
- LOC103641205 (somatic embryogenesis receptor kinase 2-like)
- LOC103642983 (brassinosteroid LRR receptor kinase BRI1)
- LOC103653350 (brassinosteroid LRR receptor kinase BRL3)
- LOC542015 (somatic embryogenesis receptor-like kinase 1)
- LOC542016 (somatic embryogenesis receptor-like kinase 2)
- LOC542670 (somatic embryogenesis receptor-like kinase 3)
- Zm00001d031798

Phytohormone action > brassinosteroid > perception and signal transduction > protein phosphatase (BSU/BSL) (5):
- LOC100192777 (putative kelch repeat-containing protein containing ser/thr protein kinase family protein)
- LOC100381465 (serine/threonine-protein phosphatase BSL2 homolog)
- LOC100383776 (uncharacterized LOC100383776)
- LOC103643688 (serine/threonine-protein phosphatase BSL2 homolog)
- LOC103650267 (serine/threonine-protein phosphatase BSL2 homolog)

Phytohormone action > brassinosteroid > perception and signal transduction > protein kinase (BIN2) (4):
- LOC100191610 (uncharacterized LOC100191610)
- LOC100192496 (putative glycogen synthase kinase family protein)
- LOC100193185 (putative glycogen synthase kinase family protein)
- LOC100283610 (shaggy-related protein kinase eta)

Phytohormone action > brassinosteroid > perception and signal transduction > transcription factor (BES/BZR) (8):
- LOC100194109 (Protein BRASSINAZOLE-RESISTANT 1)
- LOC100216929 (BES transcription factor)
- LOC100274111 (uncharacterized LOC100274111)
- LOC100381940 (uncharacterized LOC100381940)
- LOC103627031 (protein BZR1 homolog 4)
- LOC103633350 (protein BZR1 homolog 1-like)
- LOC103649675 (uncharacterized LOC103649675)
- Zm00001d053543

Phytohormone action > brassinosteroid > perception and signal transduction > scaffold protein (TTL) (5):
LOC100191407, LOC100285724, LOC100502390, LOC103635412, LOC103653343
